One carbon pool by folate in unclassified Ruminococcaceae (metagenomic species pangenome msp_0095)
Subsystem of Gut microbiome atlas model msp_0095, a genome-scale metabolic model of unclassified Ruminococcaceae (metagenomic species pangenome msp_0095). It holds 15 reactions.
The model file names no subsystems; reactions are grouped by the subsystem or pathway that their identifiers have in BiGG, VMH, KEGG or MetaCyc, so a group may be only a fragment of its pathway.

- NADH + H+ + Dihydrofolate => NAD + Tetrahydrofolate in the cytosol. 5,6,7,8-Tetrahydrofolate:NAD+ oxidoreductase (EC 1.5.1.3), no gene assigned.
- ATP + Formate + Tetrahydrofolate => ADP + Phosphate + 10-Formyltetrahydrofolate in the cytosol. Formate:tetrahydrofolate ligase (ADP-forming) (EC 3.5.4.9, 6.3.4.3), no gene assigned.
- H2O + 5-10-Methenyltetrahydrofolate <=> H+ + 10-Formyltetrahydrofolate in the cytosol. 5,10-Methenyltetrahydrofolate 5-hydrolase(decyclizing) (EC 3.5.4.9, 6.3.4.3), no gene assigned.
- 10-Formyltetrahydrofolate + L-Methionyl-tRNA => H+ + Tetrahydrofolate + N-Formylmethionyl-tRNA in the cytosol. 10-Formyltetrahydrofolate:L-methionyl-tRNA N-formyltransferase (EC 2.1.2.9), no gene assigned.
- 2 NADP + Tetrahydrofolate => 2 NADPH + 2 H+ + Folate in the cytosol. dihydrofolate reductase (EC 1.5.1.3), no gene assigned.
- 2 NAD + Tetrahydrofolate <=> 2 NADH + 2 H+ + Folate in the cytosol. 5,6,7,8-Tetrahydrofolate:NAD+ oxidoreductase (EC 1.5.1.3), no gene assigned.
- NADPH + H+ + Dihydrofolate => NADP + Tetrahydrofolate in the cytosol. 5,6,7,8-Tetrahydrofolate:NADP+ oxidoreductase (EC 1.5.1.3), no gene assigned.
- NADP + 5-10-Methylenetetrahydrofolate <=> NADPH + 5-10-Methenyltetrahydrofolate in the cytosol. 5,10-methylenetetrahydrofolate:NADP+ oxidoreductase (EC 1.5.1.5), no gene assigned.
- H2O + 5-10-Methenyltetrahydrofolate + GAR => 2 H+ + Tetrahydrofolate + N-Formyl-GAR in the cytosol. rxn03005 (EC 2.1.2.2), no gene assigned.
- NADPH + H+ + 5-10-Methylenetetrahydrofolate => NADP + 5-Methyltetrahydrofolate in the cytosol. 5-methyltetrahydrofolate:NADP+ oxidoreductase (EC 1.5.1.20, 1.7.99.5), no gene assigned.
- NAD + Dihydrofolate => NADH + H+ + Folate in the cytosol. Dihydrofolate:NAD+ oxidoreductase (EC 1.5.1.3), no gene assigned.
- NADP + Dihydrofolate => NADPH + H+ + Folate in the cytosol. Dihydrofolate:NADP+ oxidoreductase (EC 1.5.1.3), no gene assigned.
- ATP + 5-Formyltetrahydrofolate => ADP + Phosphate + 5-10-Methenyltetrahydrofolate in the cytosol. 5-Formyltetrahydrofolate cyclo-ligase (ADP-forming) (EC 6.3.3.2), no gene assigned.
- 2 H+ + 5-Formiminotetrahydrofolate => NH3 + 5-10-Methenyltetrahydrofolate in the cytosol. 5-Formiminotetrahydrofolate ammonia-lyase (cyclizing) (EC 4.3.1.4), no gene assigned.
- NADH + H+ + 5-10-Methylenetetrahydrofolate => NAD + 5-Methyltetrahydrofolate in the cytosol. 5-methyltetrahydrofolate:NAD+ oxidoreductase (EC 1.5.1.20), no gene assigned.